Organism: Casuarius casuarius. Proteins placed by automatic annotation (unreviewed entries).

Member: 3-hydroxyacyl-[acyl-carrier-protein] dehydratase (EC 4.2.1.59); 3-oxoacyl-[acyl-carrier-protein] reductase (EC 1.1.1.100); beta-ketoacyl-[acyl-carrier-protein] synthase I (EC 2.3.1.41); [acyl-carrier-protein] S-malonyltransferase (EC 2.3.1.39); enoyl-[acyl-carrier-protein] reductase (NADPH, Re-specific) (EC 1.3.1.39); enoyl-[acyl-carrier-protein] reductase (EC 1.3.1.104); oleoyl-[acyl-carrier-protein] hydrolase (EC 3.1.2.14); [acyl-carrier-protein] S-acetyltransferase (EC 2.3.1.38). Genes: Fasn (CASCAS_R03903, A0A7K8NTS6)
  a (3R)-hydroxyacyl-[ACP] = a (2E)-enoyl-[ACP] + H2O [RHEA:13097]
  (3R)-hydroxydecanoyl-[ACP] = (2E)-decenoyl-[ACP] + H2O [RHEA:41860]
  a (3R)-hydroxyacyl-[ACP] + NADP(+) = a 3-oxoacyl-[ACP] + NADPH + H(+) [RHEA:17397]
  a fatty acyl-[ACP] + malonyl-[ACP] + H(+) = a 3-oxoacyl-[ACP] + holo-[ACP] + CO2 [RHEA:22836]
  holo-[ACP] + malonyl-CoA = malonyl-[ACP] + CoA [RHEA:41792]
  hexanoyl-[ACP] + malonyl-[ACP] + H(+) = 3-oxooctanoyl-[ACP] + holo-[ACP] + CO2 [RHEA:41836]
  octanoyl-[ACP] + malonyl-[ACP] + H(+) = 3-oxodecanoyl-[ACP] + holo-[ACP] + CO2 [RHEA:41852]
  dodecanoyl-[ACP] + malonyl-[ACP] + H(+) = 3-oxotetradecanoyl-[ACP] + holo-[ACP] + CO2 [RHEA:41884]
  decanoyl-[ACP] + malonyl-[ACP] + H(+) = 3-oxododecanoyl-[ACP] + holo-[ACP] + CO2 [RHEA:41868]
  tetradecanoyl-[ACP] + malonyl-[ACP] + H(+) = 3-oxohexadecanoyl-[ACP] + holo-[ACP] + CO2 [RHEA:41900]
  butanoyl-[ACP] + malonyl-[ACP] + H(+) = 3-oxohexanoyl-[ACP] + holo-[ACP] + CO2 [RHEA:41820]
  a 2,3-saturated acyl-[ACP] + NADP(+) = a (2E)-enoyl-[ACP] + NADPH + H(+) [RHEA:22564]
  (3R)-hydroxyhexadecanoyl-[ACP] = (2E)-hexadecenoyl-[ACP] + H2O [RHEA:41908]
  (3R)-hydroxyoctanoyl-[ACP] = (2E)-octenoyl-[ACP] + H2O [RHEA:41844]
  (3R)-hydroxydodecanoyl-[ACP] = (2E)-dodecenoyl-[ACP] + H2O [RHEA:41876]
  3-oxohexadecanoyl-[ACP] + NADPH + H(+) = (3R)-hydroxyhexadecanoyl-[ACP] + NADP(+) [RHEA:41904]
  3-oxohexanoyl-[ACP] + NADPH + H(+) = (3R)-hydroxyhexanoyl-[ACP] + NADP(+) [RHEA:41824]
  hexadecanoyl-[ACP] + malonyl-[ACP] + H(+) = 3-oxooctadecanoyl-[ACP] + holo-[ACP] + CO2 [RHEA:41916]
  (3R)-hydroxyhexanoyl-[ACP] = (2E)-hexenoyl-[ACP] + H2O [RHEA:41828]
  3-oxodecanoyl-[ACP] + NADPH + H(+) = (3R)-hydroxydecanoyl-[ACP] + NADP(+) [RHEA:41856]
  3-oxobutanoyl-[ACP] + NADPH + H(+) = (3R)-hydroxybutanoyl-[ACP] + NADP(+) [RHEA:41804]
  (3R)-hydroxybutanoyl-[ACP] = (2E)-butenoyl-[ACP] + H2O [RHEA:41808]
  3-oxooctanoyl-[ACP] + NADPH + H(+) = (3R)-hydroxyoctanoyl-[ACP] + NADP(+) [RHEA:41840]
  (2E)-butenoyl-[ACP] + NADPH + H(+) = butanoyl-[ACP] + NADP(+) [RHEA:41812]
  (3R)-hydroxytetradecanoyl-[ACP] = (2E)-tetradecenoyl-[ACP] + H2O [RHEA:41892]
  (2E)-tetradecenoyl-[ACP] + NADPH + H(+) = tetradecanoyl-[ACP] + NADP(+) [RHEA:41896]
  (2E)-hexenoyl-[ACP] + NADPH + H(+) = hexanoyl-[ACP] + NADP(+) [RHEA:41832]
  (2E)-hexadecenoyl-[ACP] + NADPH + H(+) = hexadecanoyl-[ACP] + NADP(+) [RHEA:41912]
  (2E)-octadecenoyl-[ACP] + NADPH + H(+) = octadecanoyl-[ACP] + NADP(+) [RHEA:41928]
  (2E)-decenoyl-[ACP] + NADPH + H(+) = decanoyl-[ACP] + NADP(+) [RHEA:41864]
  (2E)-dodecenoyl-[ACP] + NADPH + H(+) = dodecanoyl-[ACP] + NADP(+) [RHEA:41880]
  3-oxododecanoyl-[ACP] + NADPH + H(+) = (3R)-hydroxydodecanoyl-[ACP] + NADP(+) [RHEA:41872]
  3-oxooctadecanoyl-[ACP] + NADPH + H(+) = (3R)-hydroxyoctadecanoyl-[ACP] + NADP(+) [RHEA:41920]
  hexadecanoyl-[ACP] + H2O = hexadecanoate + holo-[ACP] + H(+) [RHEA:41932]
  holo-[ACP] + acetyl-CoA = acetyl-[ACP] + CoA [RHEA:41788]
  acetyl-[ACP] + malonyl-[ACP] + H(+) = 3-oxobutanoyl-[ACP] + holo-[ACP] + CO2 [RHEA:41800]
  3-oxotetradecanoyl-[ACP] + NADPH + H(+) = (3R)-hydroxytetradecanoyl-[ACP] + NADP(+) [RHEA:41888]
  (2E)-octenoyl-[ACP] + NADPH + H(+) = octanoyl-[ACP] + NADP(+) [RHEA:41848]
  (3R)-hydroxyoctadecanoyl-[ACP] = (2E)-octadecenoyl-[ACP] + H2O [RHEA:41924]
  tetradecanoyl-[ACP] + H2O = tetradecanoate + holo-[ACP] + H(+) [RHEA:30123]
Member: [acyl-carrier-protein] S-malonyltransferase (EC 2.3.1.39). Genes: Mcat (CASCAS_R10319, A0A7K8N301), Patk (CASCAS_R09539, A0A7K8N8D4)
  holo-[ACP] + malonyl-CoA = malonyl-[ACP] + CoA [RHEA:41792]
Member: very-long-chain (3R)-3-hydroxyacyl-CoA dehydratase (EC 4.2.1.134). Genes: Hacd1 (CASCAS_R02185, A0A7K8N3W1), Hacd3 (CASCAS_R13636, A0A7K8NBB2), Hacd4 (CASCAS_R09442, A0A7K8NGC6), Hacd2 (CASCAS_R05822, A0A7K8NN83)
  a very-long-chain (3R)-3-hydroxyacyl-CoA = a very-long-chain (2E)-enoyl-CoA + H2O [RHEA:45812]
  (3R)-hydroxyhexadecanoyl-CoA = (2E)-hexadecenoyl-CoA + H2O [RHEA:39159]

Pathway: fatty acid biosynthesis (lipid metabolism) in Casuarius casuarius.
